Lysine biosynthesis - Protaetiibacter sp. SSC-01
KEGG pathway proa00300
Organism: Protaetiibacter sp. SSC-01 (Prokaryotes > Bacteria > Actinomycetota > Protaetiibacter)
Projected from a reference pathway through KEGG orthologs, so not all of it need apply to this organism.
Only part of this genome's gene assignments is listed here.
Class: Metabolism > Amino acid metabolism

## Lysine biosynthesis, succinyl-DAP pathway, aspartate => lysine (module M00016, complete in this genome)
Step 1: L-Aspartate => 4-Phospho-L-aspartate. Reaction R00480.
Step 2: 4-Phospho-L-aspartate => L-Aspartate 4-semialdehyde. Reaction R02291.
Step 3: L-Aspartate 4-semialdehyde => (2S,4S)-4-Hydroxy-2,3,4,5-tetrahydrodipicolinate. Reaction R10147.
Step 4: (2S,4S)-4-Hydroxy-2,3,4,5-tetrahydrodipicolinate => 2,3,4,5-Tetrahydrodipicolinate. 2,3,4,5-Tetrahydrodipicolinate + NAD+ + H2O <=> (2S,4S)-4-Hydroxy-2,3,4,5-tetrahydrodipicolinate + NADH + H+ (R04198, EC 1.17.1.8). Catalysed by 4-hydroxy-tetrahydrodipicolinate reductase: H4J02_08885. Alternatively: 2,3,4,5-Tetrahydrodipicolinate + NADP+ + H2O <=> (2S,4S)-4-Hydroxy-2,3,4,5-tetrahydrodipicolinate + NADPH + H+ (R04199, EC 1.17.1.8). Catalysed by 4-hydroxy-tetrahydrodipicolinate reductase: H4J02_08885.
Step 5: 2,3,4,5-Tetrahydrodipicolinate => N-Succinyl-2-L-amino-6-oxoheptanedioate. Succinyl-CoA + 2,3,4,5-Tetrahydrodipicolinate + H2O <=> CoA + N-Succinyl-2-L-amino-6-oxoheptanedioate (R04365, EC 2.3.1.117). Catalysed by 2,3,4,5-tetrahydropyridine-2,6-dicarboxylate N-succinyltransferase: dapD (H4J02_04290).
Step 6: N-Succinyl-2-L-amino-6-oxoheptanedioate <=> N-Succinyl-LL-2,6-diaminoheptanedioate. N-Succinyl-LL-2,6-diaminoheptanedioate + 2-Oxoglutarate <=> N-Succinyl-2-L-amino-6-oxoheptanedioate + L-Glutamate (R04475, EC 2.6.1.17). Catalysed by acetylornithine/N-succinyldiaminopimelate aminotransferase: H4J02_08620.
Step 7: N-Succinyl-LL-2,6-diaminoheptanedioate => LL-2,6-Diaminoheptanedioate. Reaction R02734.
Step 8: LL-2,6-Diaminoheptanedioate <=> meso-2,6-Diaminoheptanedioate. Reaction R02735.
Step 9: meso-2,6-Diaminoheptanedioate => L-Lysine. meso-2,6-Diaminoheptanedioate <=> L-Lysine + CO2 (R00451, EC 4.1.1.20). Catalysed by diaminopimelate decarboxylase: lysA (H4J02_05785).

## Further reactions
* L-Homoserine <=> L-Aspartate 4-semialdehyde. L-Homoserine + NAD+ <=> L-Aspartate 4-semialdehyde + NADH + H+ (R01773, EC 1.1.1.3). Catalysed by homoserine dehydrogenase: H4J02_05790.
* L-Homoserine <=> L-Aspartate 4-semialdehyde. L-Homoserine + NADP+ <=> L-Aspartate 4-semialdehyde + NADPH + H+ (R01775, EC 1.1.1.3). Catalysed by homoserine dehydrogenase: H4J02_05790.

## Modules complete in this genome
* Lysine biosynthesis, succinyl-DAP pathway, aspartate => lysine (M00016)
